# Carbon fixation in photosynthetic organisms - Cedecea davisae
KEGG pathway cdav00710
Organism: Cedecea davisae (Prokaryotes > Bacteria > Enterobacteria > Cedecea)
The steps and any description are KEGG's general ones. This genome's genes are matched to them by orthology.
Only part of this genome's gene assignments is listed here.
Class: Metabolism > Energy metabolism

Reductive pentose phosphate cycle (Calvin cycle) (module M00165, partly present)
1) CO2 + D-Ribulose 1,5-bisphosphate => 3-Phospho-D-glycerate. Reaction R00024.
2) 3-Phospho-D-glycerate => 3-Phospho-D-glyceroyl phosphate. ATP + 3-Phospho-D-glycerate <=> ADP + 3-Phospho-D-glyceroyl phosphate (R01512, EC 2.7.2.3). Catalysed by phosphoglycerate kinase: pgk (ACG1VR_03305).
3) 3-Phospho-D-glyceroyl phosphate => D-Glyceraldehyde 3-phosphate. D-Glyceraldehyde 3-phosphate + Orthophosphate + NAD+ <=> 3-Phospho-D-glyceroyl phosphate + NADH + H+ (R01061, EC 1.2.1.12). Catalysed by glyceraldehyde 3-phosphate dehydrogenase (phosphorylating): gap (ACG1VR_09770), gapA (ACG1VR_14080).
4) D-Glyceraldehyde 3-phosphate <=> Glycerone phosphate (R01015, EC 5.3.1.1). Catalysed by triosephosphate isomerase (TIM): tpiA (ACG1VR_22505).
5) D-Glyceraldehyde 3-phosphate + Glycerone phosphate => D-Fructose 1,6-bisphosphate. Reaction R01068.
6) D-Fructose 1,6-bisphosphate => D-Fructose 6-phosphate. D-Fructose 1,6-bisphosphate + H2O <=> D-Fructose 6-phosphate + Orthophosphate (R00762, EC 3.1.3.11). Catalysed by fructose-1,6-bisphosphatase II: glpX (ACG1VR_22485).
7) D-Fructose 6-phosphate + D-Glyceraldehyde 3-phosphate <=> D-Erythrose 4-phosphate + D-Xylulose 5-phosphate (R01067, EC 2.2.1.1). Catalysed by transketolase: tkt (ACG1VR_03295).
8) D-Erythrose 4-phosphate + Glycerone phosphate => Sedoheptulose 1,7-bisphosphate. Reaction R01829.
9) From the product of step 7: D-Erythrose 4-phosphate + D-Fructose 6-phosphate => Sedoheptulose 7-phosphate + D-Glyceraldehyde 3-phosphate. Reaction R08575.
10) From the product of step 8: Sedoheptulose 1,7-bisphosphate => Sedoheptulose 7-phosphate. Reaction R01845.
11) Sedoheptulose 7-phosphate + D-Glyceraldehyde 3-phosphate <=> D-Ribose 5-phosphate + D-Xylulose 5-phosphate (R01641, EC 2.2.1.1). Catalysed by transketolase: tkt.
12) D-Ribose 5-phosphate <=> D-Ribulose 5-phosphate (R01056, EC 5.3.1.6). Catalysed by ribose 5-phosphate isomerase A: rpiA (ACG1VR_03360).
13) From the product of step 11: D-Xylulose 5-phosphate => D-Ribulose 5-phosphate. Reaction R01529.
14) D-Ribulose 5-phosphate => D-Ribulose 1,5-bisphosphate. Reaction R01523.

Further reactions
* Phosphoenolpyruvate => Oxaloacetate. Orthophosphate + Oxaloacetate <=> H2O + Phosphoenolpyruvate + CO2 (R00345, EC 4.1.1.31). Catalysed by phosphoenolpyruvate carboxylase: ppc (ACG1VR_22400).
